Protein biosynthesis > ribosome biogenesis > large ribosomal subunit (LSU) > LSU proteome > component RPL24
Carica papaya, MapMan bin assignment (PLAZA 5.0)

Identifier: 17.1.2.1.25
Parent bin: Protein biosynthesis > ribosome biogenesis > large ribosomal subunit (LSU) > LSU proteome

Genes assigned to this bin (1):
- Cpa.g.sc132.30
